# Fatty acid degradation - Mycolicibacter hiberniae
KEGG pathway mhib00071
Organism: Mycolicibacter hiberniae (Prokaryotes > Bacteria > Actinomycetota > Mycolicibacter)
Genes are placed on KEGG's reference pathway by orthology. The organism may not use every step.
Class: Metabolism > Lipid metabolism

beta-Oxidation (module M00087, complete in this genome):
Step 1: Palmitoyl-CoA => trans-Hexadec-2-enoyl-CoA. Palmitoyl-CoA + FAD <=> trans-Hexadec-2-enoyl-CoA + FADH2 (R01279, EC 1.3.3.6, 1.3.8.7, 1.3.8.8). Catalysed by acyl-CoA oxidase: MHIB_10270; acyl-CoA dehydrogenase: MHIB_02120, MHIB_02420, MHIB_02460, MHIB_03630, MHIB_04320, acd_1 (MHIB_19600), MHIB_22660, MHIB_22720, MHIB_23980, MHIB_32660, MHIB_35480; long-chain-acyl-CoA dehydrogenase: fadE20 (MHIB_19120).
Step 2: trans-Hexadec-2-enoyl-CoA <=> (S)-3-Hydroxyhexadecanoyl-CoA. (S)-3-Hydroxyhexadecanoyl-CoA <=> trans-Hexadec-2-enoyl-CoA + H2O (R04738, EC 4.2.1.17). Catalysed by enoyl-CoA hydratase: echA8_2 (MHIB_05770), echA14 (MHIB_08750), MHIB_16900, echA17 (MHIB_22010); 3-hydroxyacyl-CoA dehydrogenase / enoyl-CoA hydratase / 3-hydroxybutyryl-CoA epimerase: fadB (MHIB_02690).
Step 3: (S)-3-Hydroxyhexadecanoyl-CoA <=> 3-Oxopalmitoyl-CoA. (S)-3-Hydroxyhexadecanoyl-CoA + NAD+ <=> 3-Oxopalmitoyl-CoA + NADH + H+ (R04737, EC 1.1.1.35). Catalysed by 3-hydroxyacyl-CoA dehydrogenase / enoyl-CoA hydratase / 3-hydroxybutyryl-CoA epimerase: fadB.
Step 4: 3-Oxopalmitoyl-CoA <=> Tetradecanoyl-CoA + Acetyl-CoA. Tetradecanoyl-CoA + Acetyl-CoA <=> CoA + 3-Oxopalmitoyl-CoA (R03991, EC 2.3.1.16). Catalysed by acetyl-CoA acyltransferase: MHIB_28120, MHIB_30820, fadA6 (MHIB_31020), fadA_1 (MHIB_00830), MHIB_00840, MHIB_02450, MHIB_06490, MHIB_38610.
Step 5: Tetradecanoyl-CoA => trans-Tetradec-2-enoyl-CoA. Tetradecanoyl-CoA + FAD <=> trans-Tetradec-2-enoyl-CoA + FADH2 (R03990, EC 1.3.3.6, 1.3.8.7, 1.3.8.8). Catalysed by acyl-CoA oxidase: MHIB_10270; acyl-CoA dehydrogenase: MHIB_02120, MHIB_02420, MHIB_02460, MHIB_03630, MHIB_04320, acd_1, MHIB_22660, MHIB_22720, MHIB_23980, MHIB_32660, MHIB_35480; long-chain-acyl-CoA dehydrogenase: fadE20.
Step 6: trans-Tetradec-2-enoyl-CoA <=> (S)-3-Hydroxytetradecanoyl-CoA. (S)-3-Hydroxytetradecanoyl-CoA <=> trans-Tetradec-2-enoyl-CoA + H2O (R04740, EC 4.2.1.17). Catalysed by enoyl-CoA hydratase: echA8_2, echA14, MHIB_16900, echA17; 3-hydroxyacyl-CoA dehydrogenase / enoyl-CoA hydratase / 3-hydroxybutyryl-CoA epimerase: fadB.
Step 7: (S)-3-Hydroxytetradecanoyl-CoA <=> 3-Oxotetradecanoyl-CoA. (S)-3-Hydroxytetradecanoyl-CoA + NAD+ <=> 3-Oxotetradecanoyl-CoA + NADH (R04739, EC 1.1.1.35). Catalysed by 3-hydroxyacyl-CoA dehydrogenase / enoyl-CoA hydratase / 3-hydroxybutyryl-CoA epimerase: fadB.
Step 8: 3-Oxotetradecanoyl-CoA <=> Lauroyl-CoA + Acetyl-CoA. Lauroyl-CoA + Acetyl-CoA <=> CoA + 3-Oxotetradecanoyl-CoA (R03858, EC 2.3.1.16). Catalysed by acetyl-CoA acyltransferase: MHIB_28120, MHIB_30820, fadA6, fadA_1, MHIB_00840, MHIB_02450, MHIB_06490, MHIB_38610.
Step 9: Lauroyl-CoA => 2-trans-Dodecenoyl-CoA. Lauroyl-CoA + FAD <=> 2-trans-Dodecenoyl-CoA + FADH2 (R03857, EC 1.3.3.6, 1.3.8.7, 1.3.8.8). Catalysed by acyl-CoA oxidase: MHIB_10270; acyl-CoA dehydrogenase: MHIB_02120, MHIB_02420, MHIB_02460, MHIB_03630, MHIB_04320, acd_1, MHIB_22660, MHIB_22720, MHIB_23980, MHIB_32660, MHIB_35480; long-chain-acyl-CoA dehydrogenase: fadE20.
Step 10: 2-trans-Dodecenoyl-CoA <=> (S)-3-Hydroxydodecanoyl-CoA. (S)-3-Hydroxydodecanoyl-CoA <=> 2-trans-Dodecenoyl-CoA + H2O (R04170, EC 4.2.1.17). Catalysed by enoyl-CoA hydratase: echA8_2, echA14, MHIB_16900, echA17; 3-hydroxyacyl-CoA dehydrogenase / enoyl-CoA hydratase / 3-hydroxybutyryl-CoA epimerase: fadB.
Step 11: (S)-3-Hydroxydodecanoyl-CoA <=> 3-Oxododecanoyl-CoA. (S)-3-Hydroxydodecanoyl-CoA + NAD+ <=> 3-Oxododecanoyl-CoA + NADH + H+ (R04741, EC 1.1.1.35). Catalysed by 3-hydroxyacyl-CoA dehydrogenase / enoyl-CoA hydratase / 3-hydroxybutyryl-CoA epimerase: fadB.
Step 12: 3-Oxododecanoyl-CoA <=> Decanoyl-CoA + Acetyl-CoA. Decanoyl-CoA + Acetyl-CoA <=> CoA + 3-Oxododecanoyl-CoA (R04742, EC 2.3.1.16). Catalysed by acetyl-CoA acyltransferase: MHIB_28120, MHIB_30820, fadA6, fadA_1, MHIB_00840, MHIB_02450, MHIB_06490, MHIB_38610.
Step 13: Decanoyl-CoA => trans-Dec-2-enoyl-CoA. Decanoyl-CoA + FAD <=> trans-Dec-2-enoyl-CoA + FADH2 (R04754, EC 1.3.3.6, 1.3.8.7, 1.3.8.8). Catalysed by acyl-CoA oxidase: MHIB_10270; acyl-CoA dehydrogenase: MHIB_02120, MHIB_02420, MHIB_02460, MHIB_03630, MHIB_04320, acd_1, MHIB_22660, MHIB_22720, MHIB_23980, MHIB_32660, MHIB_35480; long-chain-acyl-CoA dehydrogenase: fadE20.
Step 14: trans-Dec-2-enoyl-CoA <=> (S)-Hydroxydecanoyl-CoA. (S)-Hydroxydecanoyl-CoA <=> trans-Dec-2-enoyl-CoA + H2O (R04744, EC 4.2.1.17). Catalysed by enoyl-CoA hydratase: echA8_2, echA14, MHIB_16900, echA17; 3-hydroxyacyl-CoA dehydrogenase / enoyl-CoA hydratase / 3-hydroxybutyryl-CoA epimerase: fadB.
Step 15: (S)-Hydroxydecanoyl-CoA <=> 3-Oxodecanoyl-CoA. Reaction R04743. No gene is listed for this step.
Step 16: 3-Oxodecanoyl-CoA <=> Octanoyl-CoA + Acetyl-CoA. Octanoyl-CoA + Acetyl-CoA <=> CoA + 3-Oxodecanoyl-CoA (R03778, EC 2.3.1.16). Catalysed by acetyl-CoA acyltransferase: MHIB_28120, MHIB_30820, fadA6, fadA_1, MHIB_00840, MHIB_02450, MHIB_06490, MHIB_38610.
Step 17: Octanoyl-CoA => trans-Oct-2-enoyl-CoA. Octanoyl-CoA + FAD <=> trans-Oct-2-enoyl-CoA + FADH2 (R03777, EC 1.3.3.6, 1.3.8.7, 1.3.8.8). Catalysed by acyl-CoA oxidase: MHIB_10270; acyl-CoA dehydrogenase: MHIB_02120, MHIB_02420, MHIB_02460, MHIB_03630, MHIB_04320, acd_1, MHIB_22660, MHIB_22720, MHIB_23980, MHIB_32660, MHIB_35480; long-chain-acyl-CoA dehydrogenase: fadE20.
Step 18: trans-Oct-2-enoyl-CoA <=> (S)-3-Hydroxyoctanoyl-CoA. (S)-3-Hydroxyoctanoyl-CoA <=> trans-Oct-2-enoyl-CoA + H2O (R04746, EC 4.2.1.17). Catalysed by enoyl-CoA hydratase: echA8_2, echA14, MHIB_16900, echA17; 3-hydroxyacyl-CoA dehydrogenase / enoyl-CoA hydratase / 3-hydroxybutyryl-CoA epimerase: fadB.
Step 19: (S)-3-Hydroxyoctanoyl-CoA <=> 3-Oxooctanoyl-CoA. (S)-3-Hydroxyoctanoyl-CoA + NAD+ <=> 3-Oxooctanoyl-CoA + NADH + H+ (R04745, EC 1.1.1.35). Catalysed by 3-hydroxyacyl-CoA dehydrogenase / enoyl-CoA hydratase / 3-hydroxybutyryl-CoA epimerase: fadB.
Step 20: 3-Oxooctanoyl-CoA <=> Hexanoyl-CoA + Acetyl-CoA. Hexanoyl-CoA + Acetyl-CoA <=> CoA + 3-Oxooctanoyl-CoA (R04747, EC 2.3.1.16). Catalysed by acetyl-CoA acyltransferase: MHIB_28120, MHIB_30820, fadA6, fadA_1, MHIB_00840, MHIB_02450, MHIB_06490, MHIB_38610.
Step 21: Hexanoyl-CoA => trans-Hex-2-enoyl-CoA. Hexanoyl-CoA + FAD <=> trans-Hex-2-enoyl-CoA + FADH2 (R04751, EC 1.3.3.6, 1.3.8.7, 1.3.8.8). Catalysed by acyl-CoA oxidase: MHIB_10270; acyl-CoA dehydrogenase: MHIB_02120, MHIB_02420, MHIB_02460, MHIB_03630, MHIB_04320, acd_1, MHIB_22660, MHIB_22720, MHIB_23980, MHIB_32660, MHIB_35480; long-chain-acyl-CoA dehydrogenase: fadE20.
Step 22: trans-Hex-2-enoyl-CoA <=> (S)-Hydroxyhexanoyl-CoA. (S)-Hydroxyhexanoyl-CoA <=> trans-Hex-2-enoyl-CoA + H2O (R04749, EC 4.2.1.17). Catalysed by enoyl-CoA hydratase: echA8_2, echA14, MHIB_16900, echA17; 3-hydroxyacyl-CoA dehydrogenase / enoyl-CoA hydratase / 3-hydroxybutyryl-CoA epimerase: fadB.
Step 23: (S)-Hydroxyhexanoyl-CoA <=> 3-Oxohexanoyl-CoA. (S)-Hydroxyhexanoyl-CoA + NAD+ <=> 3-Oxohexanoyl-CoA + NADH + H+ (R04748, EC 1.1.1.35). Catalysed by 3-hydroxyacyl-CoA dehydrogenase / enoyl-CoA hydratase / 3-hydroxybutyryl-CoA epimerase: fadB.
Step 24: 3-Oxohexanoyl-CoA <=> Butanoyl-CoA + Acetyl-CoA. Acetyl-CoA + Butanoyl-CoA <=> CoA + 3-Oxohexanoyl-CoA (R01177, EC 2.3.1.16, 2.3.1.9). Catalysed by acetyl-CoA C-acetyltransferase: fadA_2 (MHIB_02680), MHIB_03960, MHIB_05810, MHIB_08170, MHIB_13660, MHIB_14320, MHIB_27930, MHIB_28120, MHIB_30550, MHIB_30820, fadA6, fadA2 (MHIB_32910); acetyl-CoA acyltransferase: MHIB_28120, MHIB_30820, fadA6, fadA_1, MHIB_00840, MHIB_02450, MHIB_06490, MHIB_38610.
Step 25: Butanoyl-CoA => Crotonoyl-CoA. Butanoyl-CoA + FAD <=> FADH2 + Crotonoyl-CoA (R01175, EC 1.3.3.6, 1.3.8.7). Catalysed by acyl-CoA oxidase: MHIB_10270; acyl-CoA dehydrogenase: MHIB_02120, MHIB_02420, MHIB_02460, MHIB_03630, MHIB_04320, acd_1, MHIB_22660, MHIB_22720, MHIB_23980, MHIB_32660, MHIB_35480.
Step 26: Crotonoyl-CoA <=> (S)-3-Hydroxybutanoyl-CoA. (S)-3-Hydroxybutanoyl-CoA <=> Crotonoyl-CoA + H2O (R03026, EC 4.2.1.17). Catalysed by enoyl-CoA hydratase: echA8_2, echA14, MHIB_16900, echA17; 3-hydroxyacyl-CoA dehydrogenase / enoyl-CoA hydratase / 3-hydroxybutyryl-CoA epimerase: fadB.
Step 27: (S)-3-Hydroxybutanoyl-CoA <=> Acetoacetyl-CoA. (S)-3-Hydroxybutanoyl-CoA + NAD+ <=> Acetoacetyl-CoA + NADH + H+ (R01975, EC 1.1.1.35). Catalysed by 3-hydroxyacyl-CoA dehydrogenase / enoyl-CoA hydratase / 3-hydroxybutyryl-CoA epimerase: fadB.
Step 28: Acetoacetyl-CoA <=> Acetyl-CoA. 2 Acetyl-CoA <=> CoA + Acetoacetyl-CoA (R00238, EC 2.3.1.16, 2.3.1.9). Catalysed by acetyl-CoA C-acetyltransferase: fadA_2, MHIB_03960, MHIB_05810, MHIB_08170, MHIB_13660, MHIB_14320, MHIB_27930, MHIB_28120, MHIB_30550, MHIB_30820, fadA6, fadA2; acetyl-CoA acyltransferase: MHIB_28120, MHIB_30820, fadA6, fadA_1, MHIB_00840, MHIB_02450, MHIB_06490, MHIB_38610.

Further reactions:
  Hexadecanoic acid <=> Palmitoyl-CoA. ATP + Hexadecanoic acid + CoA <=> AMP + Palmitoyl-CoA + Diphosphate (R01280, EC 6.2.1.3). Catalysed by long-chain-fatty-acid---CoA ligase: MHIB_00860, fadD4 (MHIB_01040), fadD15 (MHIB_11610), fadD (MHIB_27080), MHIB_29140, MHIB_40960.
  (S)-3-Hydroxybutanoyl-CoA <=> (R)-3-Hydroxybutanoyl-CoA (R03276, EC 5.1.2.3). Catalysed by 3-hydroxyacyl-CoA dehydrogenase / enoyl-CoA hydratase / 3-hydroxybutyryl-CoA epimerase: fadB.
  Acyl-carrier protein + Long-chain fatty acid <=> Long-chain acyl-[acyl-carrier protein]. ATP + Long-chain fatty acid + Acyl-carrier protein <=> AMP + Diphosphate + Long-chain acyl-[acyl-carrier protein] (R01406, EC 6.2.1.20). Catalysed by long-chain-fatty-acid--[acyl-carrier-protein] ligase: mbtM (MHIB_09830).
  Glutaryl-CoA => Crotonoyl-CoA. Glutaryl-CoA + FAD <=> FADH2 + Crotonoyl-CoA + CO2 (R02487, EC 1.3.8.6). Catalysed by glutaryl-CoA dehydrogenase: fadE7 (MHIB_38980).
  Primary alcohol <=> Aldehyde. Primary alcohol + NAD+ <=> Aldehyde + NADH + H+ (R00623, EC 1.1.1.1). Catalysed by alcohol dehydrogenase: MHIB_18460; S-(hydroxymethyl)glutathione dehydrogenase / alcohol dehydrogenase: MHIB_30120, MHIB_33530; alcohol dehydrogenase, propanol-preferring: adhA (MHIB_14250).
  Aldehyde <=> Fatty acid. Aldehyde + NAD+ + H2O <=> Fatty acid + NADH + H+ (R00631, EC 1.2.1.3). Catalysed by aldehyde dehydrogenase (NAD+): MHIB_00780, MHIB_23950, MHIB_27880, MHIB_28710, MHIB_29160, aldA_1 (MHIB_30020), MHIB_33150, MHIB_40540, aldA_2 (MHIB_40750).
  Fatty acid => omega-Hydroxy fatty acid. Fatty acid + Oxygen + 2 Reduced rubredoxin + 2 H+ <=> omega-Hydroxy fatty acid + 2 Oxidized rubredoxin + H2O (R01347, EC 1.14.15.3). Catalysed by alkane 1-monooxygenase: MHIB_37760.
  Fatty acid => alpha-Hydroxy fatty acid. [Reduced NADPH---hemoprotein reductase] + Fatty acid + Oxygen <=> alpha-Hydroxy fatty acid + [Oxidized NADPH---hemoprotein reductase] + H2O (R04121, EC 1.14.14.1). Catalysed by cytochrome P450 / NADPH-cytochrome P450 reductase: MHIB_23090.
  Reduced rubredoxin + Alkane => Primary alcohol + Oxidized rubredoxin. Alkane + 2 Reduced rubredoxin + Oxygen + 2 H+ <=> 2 Oxidized rubredoxin + Primary alcohol + H2O (R02281, EC 1.14.15.3). Catalysed by alkane 1-monooxygenase: MHIB_37760.

Modules complete in this genome:
  beta-Oxidation, acyl-CoA synthesis (M00086)
  beta-Oxidation (M00087)
